Organism: Blastocystis sp. ATCC 50177/Nand II. Proteins placed by automatic annotation (unreviewed entries).

Member: glycine hydroxymethyltransferase (EC 2.1.2.1). Genes: AV274_0443 (A0A196SLA4), AV274_0298 (A0A196SLM8), AV274_0297 (A0A196SQA2)
  (6R)-5,10-methylene-5,6,7,8-tetrahydrofolate + glycine + H2O = (6S)-5,6,7,8-tetrahydrofolate + L-serine [RHEA:15481]

Pathway: tetrahydrofolate interconversion (one-carbon metabolism) in Blastocystis sp. ATCC 50177/Nand II.
